A KEGG organism pathway
Organism: Atta colombica (Eukaryotes > Animals > Insects > Hymenoptera)
The steps and any description are KEGG's general ones. This genome's genes are matched to them by orthology.
Only part of this genome's gene assignments is listed here.

Interactions and regulation (reference wiring, genes placed by orthology):
* Key: -> activation, -| inhibition, => induced expression, =| repressed expression, --- binding, -+- dissociation, ..> indirect effect, -/- lost interaction, ... state change.
* Nrg --- Nrg
* Nrg -> 108691625 [ANK2]
* 108691625 [ANK2] --- alpha-Spec
* Fak -> Src64B
* Src64B -> Rho1
* sl -> D-myo-Inositol 1,4,5-trisphosphate
* cno -> Rap1
* 108687528 [RAPGEF2] -> Rap1
* Abl -| 108684754 [CTNNB1] (phosphorylation)
* 108684133 [AIP3] -> Rap1
* 108686767 [GSK3B] -| 108684754 [CTNNB1] (phosphorylation)
* cora --- alpha-Spec
* Pax -| Arf51F
* Arf51F -> Mtl
* Lar --- Lar
* Lar -> the complex of ckn + CASK
* sns --- sns
* sns -> the complex of 108689089 [PARD3] + par-6 + aPKC
* 108692298 [WASL] -> Arpc5 group (Arpc5, Arpc4, Arpc3A, Arpc1, Arp3, Arp2, Arpc2) (indirect effect)
* Rho1/Mtl -> Fak; Pax; 108684104 [MYLK] (indirect effect)
* Rho1/Mtl -> Actn
* Pkc53E -> 108687307 [P38]; bsk; rl (indirect effect)
* Dok -> vap (indirect effect)
* cno -> smash; Actn; CAP; Vinc
* sl -> Calcium cation (indirect effect)
* sl -> rl (indirect effect)
* drk -> Pi3K21B/Pi3K92E (indirect effect)
* Vav -> sl (indirect effect)
* Pi3K21B/Pi3K92E -> Pdk1 (indirect effect)

Genes:
* 108684104: calcium/calmodulin-dependent protein kinase type IV-like isoform X1 [K00907; EC 2.7.11.18]
* Pi3K92E (108693248): phosphatidylinositol 4,5-bisphosphate 3-kinase catalytic subunit delta isoform [K00922; EC 2.7.1.153]
* sl (108691623): 1-phosphatidylinositol 4,5-bisphosphate phosphodiesterase gamma-1 [K01116; EC 3.1.4.11]
* 108684754: catenin beta 1 [K02105]
* Pi3K21B (108687967): phosphoinositide-3-kinase regulatory subunit alpha/beta/delta [K02649]
* Pkc53E (108690627): protein kinase C, brain isozyme isoform X1 [K02677; EC 2.7.11.13]
* 108686767: glycogen synthase kinase-3 beta isoform X1 [K03083; EC 2.7.11.26]
* 108693910: TNF receptor-associated factor 6-A-like [K03175; EC 2.3.2.27]
* 108689089: partitioning defective protein 3 [K04237]
* vap (108688569): Ras GTPase-activating protein 1 [K04352]
* Rap1 (108684953): Ras-related protein Rap-1A [K04353]
* Cad96Ca (108691786): tyrosine kinase receptor Cad96Ca [K04362; EC 2.7.10.1]
* drk (108690905): growth factor receptor-bound protein 2 [K04364]
* Dsor1 (108690272): dual specificity mitogen-activated protein kinase kinase dSOR1 [K04368; EC 2.7.12.2]
* rl (108692870): mitogen-activated protein kinase 1 [K04371; EC 2.7.11.24]
* Mtl (108685382): ras-related C3 botulinum toxin substrate 1 [K04392]
* bsk (108691079): stress-activated protein kinase JNK [K04440; EC 2.7.11.24]
* 108687307: mitogen-activated protein kinase 14B-like isoform X1 [K04441; EC 2.7.11.24]
* Rho1 (108695189): Ras homolog gene family, member A [K04513]
* Appl (108689830): amyloid beta A4 protein [K04520]
* shaker (108694211): potassium voltage-gated channel Shaker-related subfamily A member 1 [K04874]
* IRSp53 (108687265): BAI1-associated protein 2 [K05627]
* 108684133: atrophin-1 interacting protein 3 (BAI1-associated protein 1) [K05631]
* Lar (108693050): tyrosine-protein phosphatase Lar isoform X1 [K05695; EC 3.1.3.48]
* Actn (108685531): actinin alpha 1/4 [K05699]
* Vinc (108688073): vinculin [K05700]
* cno (108686812): afadin [K05702]
* Src64B (108690501): tyrosine-protein kinase Src64B isoform X1 [K05704; EC 2.7.10.2]
* Fak (108688156): focal adhesion kinase 1 [K05725; EC 2.7.10.2]
* 108684259: tyrosine-protein kinase CSK-like isoform X1 [K05728; EC 2.7.10.4]
* Vav (108689584): guanine nucleotide exchange factor VAV [K05730]
* mbt (108695016): serine/threonine-protein kinase PAK mbt [K05736; EC 2.7.11.1]
* Arpc5 (108691022): actin related protein 2/3 complex, subunit 5 [K05754]
* Arpc4 (108686380): actin related protein 2/3 complex, subunit 4 [K05755]
* Arpc3A (108693859): actin related protein 2/3 complex, subunit 3 [K05756]
* Arpc1 (108690085): actin related protein 2/3 complex, subunit 1A/1B [K05757]
* Arpc2 (108694706): actin related protein 2/3 complex, subunit 2 [K05758]
* Pax (108692674): paxillin [K05760]
* aPKC (108684460): atypical protein kinase C isoform X1 [K06069; EC 2.7.11.13]
* smash (108686761): uncharacterized protein CG43427 isoform X1 [K06084]
* CAP (108691559): sorbin and SH3 domain containing protein 1 [K06086]
* par-6 (108693194): partitioning defective protein 6 [K06093]
* CASK (108692919): peripheral plasma membrane protein CASK isoform X1 [K06103; EC 2.7.11.1]
* alpha-Spec (108687605): spectrin alpha, non-erythrocytic (fodrin) [K06114]
* Pdk1 (108689674): 3-phosphoinositide-dependent protein kinase 1 isoform X1 [K06276; EC 2.7.11.1]
* Fas2 (108685689): neural cell adhesion molecule [K06491]
* Abl (108694480): tyrosine-protein kinase Abl isoform X1 [K06619; EC 2.7.10.2]
* Nrg (108688431): neuronal cell adhesion molecule [K06756]
* 108693402: slit 1 [K06838]
* sli (108694864): slit 2 [K06839]
* 108689850: netrin 1 [K06843]
* 108686431: tyrosine-protein phosphatase corkscrew-like isoform X1 [K07293; EC 3.1.3.48]
* 108688612: tubulin alpha-1 chain [K07374]
* 108689702: tubulin alpha-1 chain-like [K07374]
* 108691181: tubulin beta chain-like [K07375]
* NLG-5 (108694409): neuroligin-1-like [K07378]
* Nrx-IV (108694947): contactin associated protein-like 2 [K07380]
* Arf51F (108692733): ADP-ribosylation factor 6 [K07941]
* 108687528: Rap guanine nucleotide exchange factor 2 [K08018]
* 108691625: ankyrin-2 [K09255]
* zip (108685674): myosin heavy chain 9/10/11/14 [K10352]
* 108688232: dynein light chain LC8-type [K10418]
* Mlc-c (108690745): myosin light chain 6 [K12751]
* sqh (108686555): myosin regulatory light chain 12 [K12757]
* Arp2 (108692791): actin-related protein 2 [K17260]
* Arp3 (108693440): actin-related protein 3 [K18584]
* 108692593: metastasis suppressor protein 1 [K20128]
* Dok (108693331): docking protein 2 [K20234]
* Grip (108694204): glutamate receptor-interacting protein [K20251]
* ckn (108684443): CASK-interacting protein [K21952]
* 108692298: neural Wiskott-Aldrich syndrome protein [K23612]
* cora (108691983): band 4.1-like protein 1/2/3 [K23961]
* sns (108688403): nephrin [K24496]
* vari (108688029): MAGUK p55 subfamily member 6 [K28619]

This pathway is IgSF CAM signaling - Atta colombica.
KEGG pathway acoc04517
